6-hydroxymethyl-dihydropterin diphosphate biosynthesis III (Chlamydia) in Chlorella ohadii
Subsystem of Chlorella Ohadii GEM (fayazsoleymani/c_ohadii_GEM), a genome-scale metabolic model of Chlorella ohadii. It holds 3 reactions and 7 genes.
The model file names no subsystems; reactions are grouped by the subsystem or pathway that their identifiers have in BiGG, VMH, KEGG or MetaCyc, so a group may be only a fragment of its pathway.

- 2 2-oxoglutarate [cytoplasm] + 2 oxygen [cytoplasm] + Protein-N-Nprime-omega-dimethyl-arginine [cytoplasm] → pmet_RXN-20595 [0]. [protein]-Nomega,N'omega-dimethyl-L-arginine demethylase, encoded by KAI7836381.1 or KAI7836713.1 or KAI7841865.1.
- 2 H+ [endoplasmicReticulum] + NADPH [endoplasmicReticulum] + (+)-taxifolin [endoplasmicReticulum] + 2.80682e-05 prot_KAI7846119.1 [0] → (2R,3S,4S)-leucocyanidin [endoplasmicReticulum] + NADP+ [endoplasmicReticulum]. dihydroquercetin 4-reductase;(+)-taxifolin 4-reductase (EC 1.1.1.219), encoded by KAI7843560.1. KEGG R03636.
- PRO-tRNAs + L-proline + ATP → AMP + Charged-PRO-tRNAs + diphosphate in the cytoplasm. prolinemdashtRNA ligase (EC 6.1.1.15), encoded by KAI7835554.1 and KAI7837371.1 and KAI7845298.1. KEGG R03661.